MapMan bin: Protein modification > phosphorylation
Species: Chenopodium quinoa
Database: MapMan bin assignment (MapMan store resource 546)
Identifier: 18.4
Parent bin: Protein modification
Child terms with annotated genes: Protein modification > phosphorylation > TKL protein kinase superfamily (876); Protein modification > phosphorylation > protein kinase (CDC7) (2); Protein modification > phosphorylation > protein kinase (Haspin) (2); Protein modification > phosphorylation > bifunctional protein kinase and mRNA endoribonuclease (IRE) (4); Protein modification > phosphorylation > protein kinase (NAK) (6); Protein modification > phosphorylation > protein kinase (NEK) (10); Protein modification > phosphorylation > protein kinase (SCY1) (2); Protein modification > phosphorylation > protein kinase (TTK) (2); Protein modification > phosphorylation > protein kinase (ULK) (12); Protein modification > phosphorylation > protein kinase (VPS15) (2); Protein modification > phosphorylation > protein kinase (WEE) (2); Protein modification > phosphorylation > STE protein kinase superfamily (60); Protein modification > phosphorylation > protein kinase (TLK) (2); Protein modification > phosphorylation > atypical protein kinase (RIO) (5); Protein modification > phosphorylation > atypical protein kinase (ABC1) (33); Protein modification > phosphorylation > bifunctional cGMP-dependent protein kinase and phosphatase (PKG) (2); Protein modification > phosphorylation > protein tyrosine phosphatase (PTP) superfamily (12); Protein modification > phosphorylation > protein serine/threonine phosphatase superfamily (146); Protein modification > phosphorylation > protein aspartate phosphatase superfamily (42); Protein modification > phosphorylation > protein dual-specifity phosphatase families (10); Protein modification > phosphorylation > CMGC protein kinase superfamily (96); Protein modification > phosphorylation > CK protein kinase superfamily (18); Protein modification > phosphorylation > CAMK protein kinase superfamily (117); Protein modification > phosphorylation > AGC protein kinase superfamily (44); Protein modification > phosphorylation > protein kinase (Aurora) (4); Protein modification > phosphorylation > protein kinase (BUB) (2); Protein modification > phosphorylation > protein kinase (BUD32) (2)

Protein modification > phosphorylation > TKL protein kinase superfamily (876):
aur62012316-ra, aur62044394-ra, aur62023495-ra, aur62006710-ra, aur62010142-ra, aur62012143-ra, aur62006676-ra, aur62021158-ra, aur62008474-ra, aur62010509-ra, aur62008797-ra, aur62014300-ra, aur62038349-ra, aur62041335-ra, aur62044673-ra, aur62000511-ra, aur62039146-ra, aur62000631-ra, aur62037287-ra, aur62001993-ra, aur62024185-ra, aur62003208-ra, aur62021493-ra, aur62012753-ra, aur62019099-ra,
aur62022827-ra, aur62007198-ra, aur62014754-ra, aur62001319-ra, aur62000345-ra, aur62012236-ra, aur62029712-ra, aur62002308-ra, aur62014609-ra, aur62026007-ra, aur62006707-ra, aur62033602-ra, aur62025432-ra, aur62002240-ra, aur62017638-ra, aur62025429-ra, aur62024439-ra, aur62043080-ra, aur62015709-ra, aur62037358-ra, aur62043930-ra, aur62027715-ra, aur62034245-ra, aur62024936-ra, aur62008028-ra,
aur62009503-ra, aur62028389-ra, aur62004573-ra, aur62027703-ra, aur62013547-ra, aur62012945-ra, aur62040365-ra, aur62030385-ra, aur62010235-ra, aur62006698-ra, aur62042406-ra, aur62019582-ra, aur62012193-ra, aur62001088-ra, aur62024390-ra, aur62001637-ra, aur62021905-ra, aur62040495-ra, aur62000259-ra, aur62012607-ra, aur62038120-ra, aur62016690-ra, aur62027301-ra, aur62043044-ra, aur62006585-ra,
aur62020939-ra, aur62041012-ra, aur62009334-ra, aur62017437-ra, aur62023376-ra, aur62011321-ra, aur62034952-ra, aur62044502-ra, aur62028360-ra, aur62008890-ra, aur62012634-ra, aur62038438-ra, aur62005959-ra, aur62035434-ra, aur62014086-ra, aur62012535-ra, aur62016931-ra, aur62042801-ra, aur62002620-ra, aur62040477-ra, aur62003207-ra, aur62027972-ra, aur62025592-ra, aur62023020-ra, aur62012911-ra,
aur62012517-ra, aur62008351-ra, aur62029231-ra, aur62021882-ra, aur62012211-ra, aur62016382-ra, aur62018484-ra, aur62002446-ra, aur62031085-ra, aur62009020-ra, aur62012602-ra, aur62001386-ra, aur62028751-ra, aur62000353-ra, aur62017984-ra, aur62014675-ra, aur62035984-ra, aur62009199-ra, aur62017022-ra, aur62017957-ra, aur62008026-ra, aur62012593-ra, aur62037295-ra, aur62010571-ra, aur62003454-ra,
aur62038722-ra, aur62011195-ra, aur62014582-ra, aur62026756-ra, aur62005872-ra, aur62012451-ra, aur62033227-ra, aur62001741-ra, aur62008027-ra, aur62043387-ra, aur62039147-ra, aur62014607-ra, aur62023698-ra, aur62001742-ra, aur62029821-ra, aur62030534-ra, aur62009116-ra, aur62026538-ra, aur62008903-ra, aur62036243-ra, aur62012592-ra, aur62003164-ra, aur62027240-ra, aur62037842-ra, aur62010613-ra,
aur62007913-ra, aur62024412-ra, aur62039892-ra, aur62012620-ra, aur62007766-ra, aur62041450-ra, aur62024639-ra, aur62026252-ra, aur62023534-ra, aur62018372-ra, aur62012533-ra, aur62009224-ra, aur62021617-ra, aur62036250-ra, aur62009075-ra, aur62012287-ra, aur62042402-ra, aur62023590-ra, aur62039373-ra, aur62025985-ra, aur62022036-ra, aur62041729-ra, aur62014827-ra, aur62034659-ra, aur62005683-ra,
aur62003449-ra, aur62000340-ra, aur62023843-ra, aur62040100-ra, aur62007785-ra, aur62014671-ra, aur62008914-ra, aur62020036-ra, aur62002385-ra, aur62034733-ra, aur62039569-ra, aur62001310-ra, aur62042393-ra, aur62008062-ra, aur62003453-ra, aur62038253-ra, aur62032501-ra, aur62006463-ra, aur62025701-ra, aur62037600-ra, aur62022604-ra, aur62036131-ra, aur62020034-ra, aur62017392-ra, aur62006706-ra,
aur62003429-ra, aur62035124-ra, aur62042286-ra, aur62019156-ra, aur62029447-ra, aur62001718-ra, aur62010043-ra, aur62011366-ra, aur62013285-ra, aur62005476-ra, aur62011371-ra, aur62016210-ra, aur62040755-ra, aur62028107-ra, aur62022886-ra, aur62023700-ra, aur62017440-ra, aur62031225-ra, aur62006689-ra, aur62032309-ra, aur62013220-ra, aur62042744-ra, aur62005741-ra, aur62041961-ra, aur62036890-ra,
aur62029072-ra, aur62021125-ra, aur62038958-ra, aur62002386-ra, aur62007441-ra, aur62011612-ra, aur62043269-ra, aur62002811-ra, aur62036015-ra, aur62013137-ra, aur62037817-ra, aur62014421-ra, aur62014583-ra, aur62006419-ra, aur62036462-ra, aur62012003-ra, aur62008145-ra, aur62035761-ra, aur62039278-ra, aur62023228-ra, aur62042661-ra, aur62012610-ra, aur62002824-ra, aur62040553-ra, aur62007984-ra,
aur62009500-ra, aur62005010-ra, aur62029069-ra, aur62023574-ra, aur62004672-ra, aur62030581-ra, aur62012518-ra, aur62037586-ra, aur62039085-ra, aur62030983-ra, aur62001778-ra, aur62009703-ra, aur62020056-ra, aur62038806-ra, aur62012529-ra, aur62017318-ra, aur62014871-ra, aur62006675-ra, aur62035397-ra, aur62029434-ra, aur62042936-ra, aur62006984-ra, aur62019446-ra, aur62020040-ra, aur62019012-ra,
aur62008808-ra, aur62035616-ra, aur62019176-ra, aur62031973-ra, aur62003809-ra, aur62025964-ra, aur62037367-ra, aur62011365-ra, aur62016074-ra, aur62027662-ra, aur62001779-ra, aur62040578-ra, aur62016689-ra, aur62020037-ra, aur62031809-ra, aur62000363-ra, aur62023760-ra, aur62006690-ra, aur62042445-ra, aur62012633-ra, aur62029133-ra, aur62006714-ra, aur62022686-ra, aur62038955-ra, aur62022212-ra,
aur62011525-ra, aur62004386-ra, aur62003277-ra, aur62025446-ra, aur62029397-ra, aur62014877-ra, aur62011202-ra, aur62020035-ra, aur62020028-ra, aur62011563-ra, aur62020084-ra, aur62020143-ra, aur62034381-ra, aur62033923-ra, aur62008176-ra, aur62011990-ra, aur62012370-ra, aur62012677-ra, aur62004362-ra, aur62022956-ra, aur62020741-ra, aur62041418-ra, aur62023182-ra, aur62005548-ra, aur62025700-ra,
aur62040291-ra, aur62013135-ra, aur62008228-ra, aur62025359-ra, aur62008779-ra, aur62032500-ra, aur62011615-ra, aur62009699-ra, aur62034584-ra, aur62008801-ra, aur62000235-ra, aur62029639-ra, aur62043960-ra, aur62003095-ra, aur62003206-ra, aur62031325-ra, aur62022547-ra, aur62019115-ra, aur62016428-ra, aur62002221-ra, aur62023147-ra, aur62031078-ra, aur62030608-ra, aur62009808-ra, aur62031508-ra,
aur62023591-ra, aur62015382-ra, aur62027983-ra, aur62041181-ra, aur62036247-ra, aur62016465-ra, aur62033962-ra, aur62003456-ra, aur62023282-ra, aur62001512-ra, aur62006856-ra, aur62024324-ra, aur62022572-ra, aur62022651-ra, aur62017936-ra, aur62011611-ra, aur62002235-ra, aur62009826-ra, aur62013120-ra, aur62014682-ra, aur62031509-ra, aur62038769-ra, aur62014035-ra, aur62040708-ra, aur62017356-ra,
aur62012526-ra, aur62022928-ra, aur62027149-ra, aur62011634-ra, aur62027410-ra, aur62012522-ra, aur62041777-ra, aur62043966-ra, aur62003233-ra, aur62011564-ra, aur62035433-ra, aur62043829-ra, aur62031820-ra, aur62009567-ra, aur62016691-ra, aur62025447-ra, aur62008845-ra, aur62001916-ra, aur62003452-ra, aur62026444-ra, aur62029396-ra, aur62012591-ra, aur62000889-ra, aur62009227-ra, aur62035933-ra,
aur62030829-ra, aur62039446-ra, aur62019011-ra, aur62033580-ra, aur62040223-ra, aur62036685-ra, aur62020033-ra, aur62029732-ra, aur62043928-ra, aur62004398-ra, aur62031121-ra, aur62012562-ra, aur62009856-ra, aur62013114-ra, aur62021979-ra, aur62026735-ra, aur62006683-ra, aur62022771-ra, aur62022160-ra, aur62011283-ra, aur62005085-ra, aur62043894-ra, aur62009566-ra, aur62012253-ra, aur62038718-ra,
aur62025411-ra, aur62030352-ra, aur62014662-ra, aur62022487-ra, aur62011792-ra, aur62033423-ra, aur62026776-ra, aur62014078-ra, aur62021297-ra, aur62036384-ra, aur62010671-ra, aur62009502-ra, aur62017109-ra, aur62016695-ra, aur62001743-ra, aur62024091-ra, aur62006677-ra, aur62016252-ra, aur62022026-ra, aur62006582-ra, aur62022844-ra, aur62021492-ra, aur62025438-ra, aur62015359-ra, aur62013293-ra,
aur62013134-ra, aur62041884-ra, aur62039134-ra, aur62040838-ra, aur62035121-ra, aur62033724-ra, aur62010797-ra, aur62015433-ra, aur62007707-ra, aur62000335-ra, aur62029793-ra, aur62015357-ra, aur62025442-ra, aur62016686-ra, aur62004657-ra, aur62031496-ra, aur62016431-ra, aur62024367-ra, aur62003455-ra, aur62015360-ra, aur62021283-ra, aur62004589-ra, aur62012603-ra, aur62027852-ra, aur62035648-ra,
aur62001570-ra, aur62002562-ra, aur62001698-ra, aur62033801-ra, aur62006998-ra, aur62016733-ra, aur62028819-ra, aur62041620-ra, aur62014357-ra, aur62041480-ra, aur62009193-ra, aur62040818-ra, aur62006709-ra, aur62033802-ra, aur62044095-ra, aur62025465-ra, aur62034252-ra, aur62025430-ra, aur62012563-ra, aur62029800-ra, aur62035721-ra, aur62003892-ra, aur62023802-ra, aur62006627-ra, aur62032864-ra,
aur62019801-ra, aur62042290-ra, aur62014666-ra, aur62000465-ra, aur62005126-ra, aur62032831-ra, aur62027287-ra, aur62014588-ra, aur62012597-ra, aur62006679-ra, aur62001547-ra, aur62011513-ra, aur62000962-ra, aur62021077-ra, aur62039504-ra, aur62001376-ra, aur62015936-ra, aur62000341-ra, aur62029392-ra, aur62028757-ra, aur62036839-ra, aur62004671-ra, aur62010570-ra, aur62027694-ra, aur62025400-ra,
aur62012063-ra, aur62025459-ra, aur62036178-ra, aur62017212-ra, aur62006561-ra, aur62000503-ra, aur62034093-ra, aur62030761-ra, aur62003393-ra, aur62009497-ra, aur62005681-ra, aur62031481-ra, aur62016333-ra, aur62004455-ra, aur62010539-ra, aur62011270-ra, aur62043959-ra, aur62014552-ra, aur62012565-ra, aur62022868-ra, aur62027318-ra, aur62013975-ra, aur62035759-ra, aur62012532-ra, aur62012598-ra,
aur62023223-ra, aur62023817-ra, aur62029790-ra, aur62041588-ra, aur62040692-ra, aur62012525-ra, aur62008174-ra, aur62033821-ra, aur62010000-ra, aur62012409-ra, aur62029028-ra, aur62010119-ra, aur62006447-ra, aur62011718-ra, aur62028878-ra, aur62014670-ra, aur62029981-ra, aur62006438-ra, aur62030036-ra, aur62037815-ra, aur62007437-ra, aur62008657-ra, aur62012630-ra, aur62033871-ra, aur62017156-ra,
aur62013434-ra, aur62006607-ra, aur62043510-ra, aur62014660-ra, aur62003674-ra, aur62029358-ra, aur62035861-ra, aur62024269-ra, aur62027718-ra, aur62001475-ra, aur62024381-ra, aur62041495-ra, aur62002547-ra, aur62012397-ra, aur62020029-ra, aur62028932-ra, aur62031222-ra, aur62008900-ra, aur62015452-ra, aur62008885-ra, aur62010983-ra, aur62010640-ra, aur62029767-ra, aur62001740-ra, aur62012988-ra,
aur62009228-ra, aur62035056-ra, aur62020214-ra, aur62020730-ra, aur62011633-ra, aur62000338-ra, aur62000279-ra, aur62030746-ra, aur62011171-ra, aur62040111-ra, aur62010124-ra, aur62014663-ra, aur62028073-ra, aur62034242-ra, aur62015140-ra, aur62014636-ra, aur62003269-ra, aur62019624-ra, aur62029327-ra, aur62027295-ra, aur62029521-ra, aur62000216-ra, aur62021796-ra, aur62014637-ra, aur62042672-ra,
aur62043214-ra, aur62001794-ra, aur62029904-ra, aur62034249-ra, aur62025692-ra, aur62006435-ra, aur62002428-ra, aur62012618-ra, aur62031828-ra, aur62007414-ra, aur62012626-ra, aur62012128-ra, aur62025295-ra, aur62028727-ra, aur62014595-ra, aur62041776-ra, aur62004363-ra, aur62031926-ra, aur62031419-ra, aur62036794-ra, aur62020027-ra, aur62024134-ra, aur62021626-ra, aur62017810-ra, aur62005424-ra,
aur62012093-ra, aur62014665-ra, aur62027590-ra, aur62034244-ra, aur62003328-ra, aur62014601-ra, aur62009198-ra, aur62008029-ra, aur62025917-ra, aur62000661-ra, aur62019796-ra, aur62021746-ra, aur62000355-ra, aur62033648-ra, aur62020727-ra, aur62009857-ra, aur62014683-ra, aur62004206-ra, aur62025456-ra, aur62031530-ra, aur62038930-ra, aur62009890-ra, aur62014667-ra, aur62033966-ra, aur62029260-ra,
aur62020657-ra, aur62012530-ra, aur62011327-ra, aur62037550-ra, aur62038138-ra, aur62009891-ra, aur62017317-ra, aur62020031-ra, aur62009236-ra, aur62018220-ra, aur62022076-ra, aur62035120-ra, aur62030970-ra, aur62017283-ra, aur62016110-ra, aur62032502-ra, aur62016694-ra, aur62011256-ra, aur62034199-ra, aur62019203-ra, aur62023560-ra, aur62032662-ra, aur62009261-ra, aur62000346-ra, aur62006697-ra,
aur62028301-ra, aur62042404-ra, aur62035851-ra, aur62004587-ra, aur62008453-ra, aur62018804-ra, aur62028874-ra, aur62018399-ra, aur62033037-ra, aur62026151-ra, aur62031118-ra, aur62026478-ra, aur62032545-ra, aur62043047-ra, aur62011717-ra, aur62022258-ra, aur62014638-ra, aur62039997-ra, aur62002490-ra, aur62013642-ra, aur62037896-ra, aur62031575-ra, aur62029223-ra, aur62021130-ra, aur62022828-ra,
aur62022022-ra, aur62006680-ra, aur62021044-ra, aur62001233-ra, aur62035860-ra, aur62017258-ra, aur62009696-ra, aur62019157-ra, aur62014594-ra, aur62001474-ra, aur62014120-ra, aur62005417-ra, aur62030251-ra, aur62000643-ra, aur62006688-ra, aur62014605-ra, aur62012632-ra, aur62032419-ra, aur62031498-ra, aur62012611-ra, aur62012023-ra, aur62012022-ra, aur62002960-ra, aur62014420-ra, aur62041117-ra,
aur62040564-ra, aur62000336-ra, aur62020497-ra, aur62004341-ra, aur62009114-ra, aur62020236-ra, aur62026285-ra, aur62039598-ra, aur62027697-ra, aur62034243-ra, aur62003381-ra, aur62020032-ra, aur62012519-ra, aur62011373-ra, aur62012601-ra, aur62023743-ra, aur62033195-ra, aur62019682-ra, aur62001318-ra, aur62000033-ra, aur62043898-ra, aur62026030-ra, aur62031262-ra, aur62008880-ra, aur62002370-ra,
aur62041964-ra, aur62001085-ra, aur62005677-ra, aur62012516-ra, aur62026625-ra, aur62008829-ra, aur62027986-ra, aur62031455-ra, aur62025602-ra, aur62030734-ra, aur62012590-ra, aur62011333-ra, aur62016728-ra, aur62000958-ra, aur62009151-ra, aur62008949-ra, aur62006805-ra, aur62002561-ra, aur62039770-ra, aur62042291-ra, aur62016343-ra, aur62012564-ra, aur62007447-ra, aur62003140-ra, aur62008217-ra,
aur62024055-ra, aur62041011-ra, aur62001513-ra, aur62041336-ra, aur62040673-ra, aur62003627-ra, aur62039002-ra, aur62020030-ra, aur62020592-ra, aur62006713-ra, aur62034879-ra, aur62029905-ra, aur62044175-ra, aur62006684-ra, aur62016775-ra, aur62008773-ra, aur62010140-ra, aur62042617-ra, aur62036000-ra, aur62009469-ra, aur62014606-ra, aur62021052-ra, aur62031414-ra, aur62037397-ra, aur62040303-ra,
aur62013780-ra, aur62029980-ra, aur62002979-ra, aur62011047-ra, aur62040226-ra, aur62009499-ra, aur62044640-ra, aur62033214-ra, aur62043000-ra, aur62021309-ra, aur62022592-ra, aur62005293-ra, aur62009345-ra, aur62005740-ra, aur62037859-ra, aur62001744-ra, aur62015336-ra, aur62000849-ra, aur62021883-ra, aur62012614-ra, aur62008467-ra, aur62003647-ra, aur62020039-ra, aur62000007-ra, aur62013869-ra,
aur62012195-ra, aur62030252-ra, aur62028640-ra, aur62031807-ra, aur62013313-ra, aur62014913-ra, aur62042675-ra, aur62000339-ra, aur62010804-ra, aur62017600-ra, aur62027982-ra, aur62014591-ra, aur62035311-ra, aur62010984-ra, aur62008782-ra, aur62019611-ra, aur62013035-ra, aur62011368-ra, aur62028821-ra, aur62015447-ra, aur62026382-ra, aur62006391-ra, aur62022265-ra, aur62015615-ra, aur62014679-ra,
aur62008809-ra

Protein modification > phosphorylation > protein kinase (CDC7) (2):
aur62007157-ra, aur62018854-ra

Protein modification > phosphorylation > protein kinase (Haspin) (2):
- aur62006807-ra
- aur62000466-ra

Protein modification > phosphorylation > bifunctional protein kinase and mRNA endoribonuclease (IRE) (4):
- aur62035151-ra
- aur62016567-ra
- aur62042588-ra
- aur62003738-ra

Protein modification > phosphorylation > protein kinase (NAK) (6):
aur62008272-ra, aur62036913-ra, aur62031032-ra, aur62028451-ra, aur62026125-ra, aur62032157-ra

Protein modification > phosphorylation > protein kinase (NEK) (10):
- aur62000097-ra
- aur62001028-ra
- aur62001544-ra
- aur62004924-ra
- aur62011983-ra
- aur62019271-ra
- aur62020239-ra
- aur62024385-ra
- aur62025969-ra
- aur62032295-ra

Protein modification > phosphorylation > protein kinase (SCY1) (2):
- aur62038539-ra
- aur62013388-ra

Protein modification > phosphorylation > protein kinase (TTK) (2):
aur62004709-ra aur62023626-ra

Protein modification > phosphorylation > protein kinase (ULK) (12):
aur62025776-ra, aur62004571-ra, aur62017926-ra, aur62040385-ra, aur62019393-ra, aur62029697-ra, aur62022684-ra, aur62043662-ra, aur62040726-ra, aur62003615-ra, aur62006100-ra, aur62006364-ra

Protein modification > phosphorylation > protein kinase (VPS15) (2):
- aur62010880-ra
- aur62021393-ra

Protein modification > phosphorylation > protein kinase (WEE) (2):
- aur62008593-ra
- aur62033185-ra

Protein modification > phosphorylation > STE protein kinase superfamily (60):
- aur62036173-ra
- aur62029703-ra
- aur62004525-ra
- aur62007036-ra
- aur62042006-ra
- aur62021919-ra
- aur62010876-ra
- aur62004991-ra
- aur62017188-ra
- aur62044605-ra
- aur62000975-ra
- aur62044586-ra
- aur62031384-ra
- aur62026127-ra
- aur62040632-ra
- aur62041259-ra
- aur62010694-ra
- aur62003846-ra
- aur62026653-ra
- aur62021150-ra
- aur62006370-ra
- aur62012736-ra
- aur62007046-ra
- aur62027159-ra
- aur62028717-ra
- aur62009730-ra
- aur62026658-ra
- aur62008135-ra
- aur62033043-ra
- aur62001960-ra
- aur62020359-ra
- aur62025121-ra
- aur62036360-ra
- aur62015475-ra
- aur62037171-ra
- aur62026648-ra
- aur62036215-ra
- aur62002258-ra
- aur62019457-ra
- aur62044400-ra
- aur62043786-ra
- aur62015070-ra
- aur62038175-ra
- aur62034903-ra
- aur62038080-ra
- aur62001919-ra
- aur62017526-ra
- aur62017873-ra
- aur62001619-ra
- aur62030711-ra
- aur62025111-ra
- aur62030723-ra
- aur62019900-ra
- aur62019910-ra
- aur62015463-ra
- aur62021389-ra
- aur62022730-ra
- aur62015864-ra
- aur62034050-ra
- aur62002253-ra

Protein modification > phosphorylation > protein kinase (TLK) (2):
- aur62001587-ra
- aur62020193-ra

Protein modification > phosphorylation > atypical protein kinase (RIO) (5):
- aur62001702-ra
- aur62003032-ra
- aur62007839-ra
- aur62028258-ra
- aur62020079-ra

Protein modification > phosphorylation > atypical protein kinase (ABC1) (33):
- aur62001286-ra
- aur62003319-ra
- aur62009046-ra
- aur62012243-ra
- aur62012497-ra
- aur62014695-ra
- aur62014999-ra
- aur62016263-ra
- aur62018236-ra
- aur62020267-ra
- aur62020268-ra
- aur62020309-ra
- aur62020616-ra
- aur62020637-ra
- aur62022306-ra
- aur62022874-ra
- aur62024948-ra
- aur62025716-ra
- aur62029122-ra
- aur62029294-ra
- aur62029477-ra
- aur62030591-ra
- aur62034934-ra
- aur62035184-ra
- aur62037660-ra
- aur62037695-ra
- aur62037733-ra
- aur62037734-ra
- aur62038744-ra
- aur62041044-ra
- aur62041170-ra
- aur62043318-ra
- aur62043942-ra

Protein modification > phosphorylation > bifunctional cGMP-dependent protein kinase and phosphatase (PKG) (2):
aur62010934-ra, aur62021446-ra

Protein modification > phosphorylation > protein tyrosine phosphatase (PTP) superfamily (12):
- aur62000313-ra
- aur62004668-ra
- aur62006658-ra
- aur62009801-ra
- aur62012767-ra
- aur62015124-ra
- aur62017076-ra
- aur62017584-ra
- aur62021891-ra
- aur62023587-ra
- aur62036432-ra
- aur62039249-ra

Protein modification > phosphorylation > protein serine/threonine phosphatase superfamily (146):
- aur62022044-ra
- aur62029021-ra
- aur62029785-ra
- aur62002122-ra
- aur62010140-ra
- aur62013380-ra
- aur62010760-ra
- aur62037293-ra
- aur62031279-ra
- aur62037352-ra
- aur62022420-ra
- aur62009580-ra
- aur62022057-ra
- aur62001725-ra
- aur62005558-ra
- aur62018923-ra
- aur62029855-ra
- aur62020044-ra
- aur62026926-ra
- aur62000998-ra
- aur62041457-ra
- aur62003714-ra
- aur62032363-ra
- aur62036176-ra
- aur62041206-ra
- aur62021294-ra
- aur62044459-ra
- aur62043748-ra
- aur62040939-ra
- aur62032423-ra
- aur62039444-ra
- aur62020159-ra
- aur62001877-ra
- aur62024575-ra
- aur62024798-ra
- aur62038336-ra
- aur62017752-ra
- aur62041405-ra
- aur62027354-ra
- aur62011976-ra
- aur62042584-ra
- aur62022042-ra
- aur62010911-ra
- aur62010918-ra
- aur62026540-ra
- aur62007253-ra
- aur62019354-ra
- aur62020051-ra
- aur62000724-ra
- aur62026230-ra
- aur62032285-ra
- aur62004847-ra
- aur62035985-ra
- aur62042678-ra
- aur62022905-ra
- aur62039266-ra
- aur62019453-ra
- aur62005248-ra
- aur62040699-ra
- aur62006431-ra
- aur62006287-ra
- aur62043535-ra
- aur62001731-ra
- aur62023910-ra
- aur62000744-ra
- aur62041583-ra
- aur62010018-ra
- aur62043800-ra
- aur62027436-ra
- aur62001620-ra
- aur62035145-ra
- aur62006135-ra
- aur62006130-ra
- aur62009183-ra
- aur62042174-ra
- aur62035082-ra
- aur62001792-ra
- aur62012136-ra
- aur62041198-ra
- aur62043784-ra
- aur62024843-ra
- aur62016166-ra
- aur62018026-ra
- aur62021414-ra
- aur62035563-ra
- aur62004856-ra
- aur62041331-ra
- aur62002830-ra
- aur62032900-ra
- aur62015899-ra
- aur62009674-ra
- aur62024858-ra
- aur62015370-ra
- aur62038533-ra
- aur62007666-ra
- aur62024011-ra
- aur62020310-ra
- aur62038883-ra
- aur62016132-ra
- aur62019501-ra
- aur62026336-ra
- aur62032376-ra
- aur62013008-ra
- aur62009184-ra
- aur62009166-ra
- aur62040931-ra
- aur62025544-ra
- aur62002900-ra
- aur62011247-ra
- aur62035258-ra
- aur62012034-ra
- aur62019189-ra
- aur62009182-ra
- aur62013133-ra
- aur62040374-ra
- aur62043572-ra
- aur62005557-ra
- aur62025854-ra
- aur62019761-ra
- aur62013466-ra
- aur62027768-ra
- aur62000018-ra
- aur62028241-ra
- aur62000300-ra
- aur62009185-ra
- aur62016222-ra
- aur62012150-ra
- aur62001116-ra
- aur62005240-ra
- aur62018745-ra
- aur62000715-ra
- aur62032286-ra
- aur62037693-ra
- aur62022043-ra
- aur62024176-ra
- aur62034596-ra
- aur62006647-ra
- aur62020222-ra
- aur62001558-ra
- aur62006064-ra
- aur62040686-ra
- aur62036673-ra
- aur62020323-ra
- aur62005220-ra
- aur62026415-ra
- aur62011742-ra

Protein modification > phosphorylation > protein aspartate phosphatase superfamily (42):
aur62002662-ra, aur62005618-ra, aur62005701-ra, aur62005899-ra, aur62007266-ra, aur62008554-ra, aur62012254-ra, aur62014762-ra, aur62014788-ra, aur62015014-ra, aur62015372-ra, aur62016253-ra, aur62016400-ra, aur62016403-ra, aur62016941-ra, aur62016975-ra, aur62018733-ra, aur62019671-ra, aur62021537-ra, aur62022887-ra, aur62024112-ra, aur62027556-ra, aur62028854-ra, aur62029099-ra, aur62030089-ra,
aur62030896-ra, aur62033573-ra, aur62033594-ra, aur62033596-ra, aur62033703-ra, aur62035800-ra, aur62037887-ra, aur62037888-ra, aur62038217-ra, aur62039496-ra, aur62039645-ra, aur62041110-ra, aur62041425-ra, aur62041803-ra, aur62042619-ra, aur62042758-ra, aur62043096-ra

Protein modification > phosphorylation > protein dual-specifity phosphatase families (10):
- aur62005506-ra
- aur62009517-ra
- aur62017569-ra
- aur62018358-ra
- aur62024235-ra
- aur62030097-ra
- aur62030304-ra
- aur62034771-ra
- aur62035948-ra
- aur62038211-ra

Protein modification > phosphorylation > CMGC protein kinase superfamily (96):
- aur62000449-ra
- aur62000549-ra
- aur62000572-ra
- aur62000940-ra
- aur62001150-ra
- aur62001202-ra
- aur62002003-ra
- aur62002053-ra
- aur62002097-ra
- aur62002420-ra
- aur62002635-ra
- aur62002892-ra
- aur62002921-ra
- aur62003742-ra
- aur62003799-ra
- aur62003990-ra
- aur62004303-ra
- aur62004396-ra
- aur62005027-ra
- aur62005508-ra
- aur62005577-ra
- aur62006432-ra
- aur62006460-ra
- aur62006492-ra
- aur62006797-ra
- aur62006902-ra
- aur62006925-ra
- aur62007193-ra
- aur62008470-ra
- aur62010733-ra
- aur62010957-ra
- aur62011743-ra
- aur62012256-ra
- aur62013773-ra
- aur62013939-ra
- aur62014343-ra
- aur62014485-ra
- aur62015735-ra
- aur62016526-ra
- aur62018122-ra
- aur62018810-ra
- aur62019085-ra
- aur62019424-ra
- aur62019673-ra
- aur62020998-ra
- aur62021462-ra
- aur62021623-ra
- aur62022127-ra
- aur62022396-ra
- aur62022602-ra
- aur62022753-ra
- aur62022888-ra
- aur62023383-ra
- aur62023768-ra
- aur62023975-ra
- aur62024153-ra
- aur62024234-ra
- aur62024576-ra
- aur62025042-ra
- aur62025123-ra
- aur62025796-ra
- aur62025896-ra
- aur62027702-ra
- aur62028215-ra
- aur62028402-ra
- aur62028454-ra
- aur62029536-ra
- aur62029661-ra
- aur62029816-ra
- aur62029943-ra
- aur62030051-ra
- aur62031773-ra
- aur62033749-ra
- aur62034298-ra
- aur62034304-ra
- aur62034454-ra
- aur62034515-ra
- aur62034793-ra
- aur62035182-ra
- aur62035250-ra
- aur62035282-ra
- aur62037169-ra
- aur62037905-ra
- aur62038111-ra
- aur62038582-ra
- aur62038968-ra
- aur62039456-ra
- aur62039760-ra
- aur62040158-ra
- aur62040256-ra
- aur62040268-ra
- aur62040442-ra
- aur62042037-ra
- aur62042379-ra
- aur62043316-ra
- aur62043826-ra

Protein modification > phosphorylation > CK protein kinase superfamily (18):
- aur62022196-ra
- aur62024706-ra
- aur62011863-ra
- aur62002152-ra
- aur62041966-ra
- aur62019206-ra
- aur62000036-ra
- aur62033937-ra
- aur62021448-ra
- aur62010936-ra
- aur62015555-ra
- aur62032689-ra
- aur62031901-ra
- aur62009239-ra
- aur62009855-ra
- aur62032056-ra
- aur62029036-ra
- aur62001514-ra

Protein modification > phosphorylation > CAMK protein kinase superfamily (117):
aur62000129-ra, aur62000203-ra, aur62000535-ra, aur62000624-ra, aur62000807-ra, aur62001489-ra, aur62001956-ra, aur62001966-ra, aur62002283-ra, aur62002553-ra, aur62002685-ra, aur62003254-ra, aur62003433-ra, aur62003840-ra, aur62003851-ra, aur62004550-ra, aur62004642-ra, aur62004814-ra, aur62004855-ra, aur62005161-ra, aur62005737-ra, aur62006023-ra, aur62006356-ra, aur62006359-ra, aur62006551-ra,
aur62006977-ra, aur62007175-ra, aur62008345-ra, aur62009725-ra, aur62009727-ra, aur62009881-ra, aur62010180-ra, aur62011141-ra, aur62011299-ra, aur62011423-ra, aur62011727-ra, aur62012355-ra, aur62012704-ra, aur62012824-ra, aur62012841-ra, aur62012900-ra, aur62013181-ra, aur62013346-ra, aur62013888-ra, aur62014281-ra, aur62014389-ra, aur62015413-ra, aur62015578-ra, aur62015780-ra, aur62016041-ra,
aur62016637-ra, aur62016759-ra, aur62018366-ra, aur62018830-ra, aur62018955-ra, aur62018998-ra, aur62019130-ra, aur62019309-ra, aur62019775-ra, aur62020439-ra, aur62020791-ra, aur62021247-ra, aur62021752-ra, aur62021818-ra, aur62021832-ra, aur62021951-ra, aur62022521-ra, aur62022663-ra, aur62022694-ra, aur62022767-ra, aur62023980-ra, aur62024429-ra, aur62025068-ra, aur62025114-ra, aur62025936-ra,
aur62026022-ra, aur62026995-ra, aur62027216-ra, aur62027696-ra, aur62027801-ra, aur62027840-ra, aur62028824-ra, aur62029218-ra, aur62029467-ra, aur62029622-ra, aur62029685-ra, aur62029687-ra, aur62029970-ra, aur62030142-ra, aur62030296-ra, aur62030499-ra, aur62030690-ra, aur62030795-ra, aur62030835-ra, aur62031224-ra, aur62031779-ra, aur62032355-ra, aur62034155-ra, aur62035602-ra, aur62035603-ra,
aur62035950-ra, aur62036033-ra, aur62036220-ra, aur62036223-ra, aur62036309-ra, aur62036334-ra, aur62036705-ra, aur62037145-ra, aur62037163-ra, aur62038418-ra, aur62039991-ra, aur62040297-ra, aur62040938-ra, aur62041850-ra, aur62043637-ra, aur62044298-ra, aur62044361-ra

Protein modification > phosphorylation > AGC protein kinase superfamily (44):
aur62022147-ra, aur62040152-ra, aur62009661-ra, aur62001863-ra, aur62016180-ra, aur62039149-ra, aur62009112-ra, aur62035099-ra, aur62013960-ra, aur62029787-ra, aur62028468-ra, aur62012859-ra, aur62021786-ra, aur62011079-ra, aur62019653-ra, aur62030584-ra, aur62033097-ra, aur62030565-ra, aur62043873-ra, aur62017144-ra, aur62043740-ra, aur62043367-ra, aur62001178-ra, aur62032541-ra, aur62021806-ra,
aur62039150-ra, aur62035663-ra, aur62039248-ra, aur62010219-ra, aur62011862-ra, aur62033533-ra, aur62019265-ra, aur62028584-ra, aur62009113-ra, aur62008310-ra, aur62020756-ra, aur62018322-ra, aur62015558-ra, aur62023407-ra, aur62042014-ra, aur62033462-ra, aur62024705-ra, aur62027957-ra, aur62002147-ra

Protein modification > phosphorylation > protein kinase (Aurora) (4):
- aur62009215-ra
- aur62011051-ra
- aur62033427-ra
- aur62040214-ra

Protein modification > phosphorylation > protein kinase (BUB) (2):
aur62038975-ra, aur62038885-ra

Protein modification > phosphorylation > protein kinase (BUD32) (2):
aur62032312-ra aur62012543-ra
